One subsystem of EMBL GEMs Flavobacterium ummariense DS 12, a genome-scale metabolic model of Flavobacterium ummariense DS 12: 3 reactions and 3 genes.
The model file names no subsystems; reactions are grouped by the subsystem or pathway that their identifiers have in BiGG, VMH, KEGG or MetaCyc, so a group may be only a fragment of its pathway.

reaction | equation | compartment | EC | gene rule | PMID
Glycine C acetyltransferase  irreversible | L-2-Amino-3-oxobutanoate + CoA → Acetyl-CoA + Glycine | cytosol | 2.3.1.37 | WP_091517484.1 | -
L-allo-Threonine Aldolase | L-Allo-threonine → Acetaldehyde + Glycine | cytosol | 4.1.2.5 | WP_091519209.1 | -
Threonine aldolase | L-Threonine → Acetaldehyde + Glycine | cytosol | 4.1.2.5 | WP_091519209.1 or WP_091526091.1 | -

Subsystem: Glycine, serine, alanine, and threonine metabolism